Receptor: TRPC6
Organism: Callithrix jacchus

Ligands in cell-cell communication lists:
1. APP: listed by ConnectomeDB2025; inferred from the human pair; PMID 26581893